Ergothioneine biosynthesis in Mycobacterium gordonae

Class: Amino-acid biosynthesis. Proteins placed by automatic annotation (unreviewed entries).

Member: glutamate--cysteine ligase (EC 6.3.2.2). Genes: egtA (AWC08_27475, A0A1X1WAH4)
  L-cysteine + L-glutamate + ATP = gamma-L-glutamyl-L-cysteine + ADP + phosphate + H(+) [RHEA:13285]
Member: L-histidine N(alpha)-methyltransferase (EC 2.1.1.44). Genes: egtD (AWC08_27490, A0A1X1WAS7)
  L-histidine + 3 S-adenosyl-L-methionine = hercynine + 3 S-adenosyl-L-homocysteine + 3 H(+) [RHEA:38471]
Member: gamma-glutamyl hercynylcysteine S-oxide synthase (EC 1.14.99.50). Genes: egtB (AWC08_27480, A0A1X1WAR5)
  gamma-L-glutamyl-L-cysteine + hercynine + O2 = gamma-L-glutamyl-hercynylcysteine S-oxide + H2O [RHEA:42672]
Member: gamma-glutamyl hercynylcysteine S-oxide hydrolase (EC 3.5.1.118). Genes: egtC (AWC08_27485, A0A1X1WAM1)
  gamma-L-glutamyl-hercynylcysteine S-oxide + H2O = S-(hercyn-2-yl)-L-cysteine S-oxide + L-glutamate [RHEA:42684]
Member: hercynylcysteine S-oxide lyase (EC 4.4.1.36). Genes: egtE (AWC08_27495, A0A1X1WAM5)
  S-(hercyn-2-yl)-L-cysteine S-oxide + AH2 + H(+) = ergothioneine + pyruvate + A + NH4(+) [RHEA:42688]
